Glycolysis in Notechis scutatus

Class: Carbohydrate degradation. Proteins placed by automatic annotation (unreviewed entries).

Sub-pathway: D-glyceraldehyde 3-phosphate and glycerone phosphate from D-glucose
Step 1 of 4: hexokinase (EC 2.7.1.1); glucokinase (EC 2.7.1.2). Genes: LOC113415419 (A0A6J1UE54), HK1 (A0A6J1ULA1), LOC113431272 (A0A6J1W252), LOC113431914 (A0A6J1W474)
  D-glucose + ATP = D-glucose 6-phosphate + ADP + H(+) [RHEA:17825]
  a D-hexose + ATP = a D-hexose 6-phosphate + ADP + H(+) [RHEA:22740]
Step 1 of 4: hexokinase (EC 2.7.1.1); glucokinase (EC 2.7.1.2). Genes: HK3 (A0A6J1UFA3), LOC113423385 (A0A6J1VIU1)
  D-glucose + ATP = D-glucose 6-phosphate + ADP + H(+) [RHEA:17825]
  a D-hexose + ATP = a D-hexose 6-phosphate + ADP + H(+) [RHEA:22740]
  D-fructose + ATP = D-fructose 6-phosphate + ADP + H(+) [RHEA:16125]
Step 1 of 4: hexokinase (EC 2.7.1.1); glucokinase (EC 2.7.1.2); mannokinase (EC 2.7.1.7). Genes: GCK (A0A6J1U9X4)
  D-glucose + ATP = D-glucose 6-phosphate + ADP + H(+) [RHEA:17825]
  a D-hexose + ATP = a D-hexose 6-phosphate + ADP + H(+) [RHEA:22740]
  D-fructose + ATP = D-fructose 6-phosphate + ADP + H(+) [RHEA:16125]
  D-mannose + ATP = D-mannose 6-phosphate + ADP + H(+) [RHEA:11028]
Step 2 of 4: glucose-6-phosphate isomerase (EC 5.3.1.9). Genes: GPI (A0A6J1UY40)
  alpha-D-glucose 6-phosphate = beta-D-fructose 6-phosphate [RHEA:11816]
Step 3 of 4: 6-phosphofructokinase (EC 2.7.1.11). Genes: PFKP (A0A6J1UHQ5), PFKM (A0A6J1UPS4), PFKL (A0A6J1VRV4)
  beta-D-fructose 6-phosphate + ATP = beta-D-fructose 1,6-bisphosphate + ADP + H(+) [RHEA:16109]
Step 4 of 4: fructose-bisphosphate aldolase (EC 4.1.2.13). Genes: ALDOA (A0A6J1V4C4), ALDOB (A0A6J1V953), ALDOC (A0A6J1VZ84)
  beta-D-fructose 1,6-bisphosphate = D-glyceraldehyde 3-phosphate + dihydroxyacetone phosphate [RHEA:14729]

Sub-pathway: D-glyceraldehyde 3-phosphate from glycerone phosphate
Step 1 of 1: triose-phosphate isomerase (EC 5.3.1.1); methylglyoxal synthase (EC 4.2.3.3). Genes: TPI1 (A0A6J1VFU8)
  D-glyceraldehyde 3-phosphate = dihydroxyacetone phosphate [RHEA:18585]
  dihydroxyacetone phosphate = methylglyoxal + phosphate [RHEA:17937]

Sub-pathway: pyruvate from D-glyceraldehyde 3-phosphate
Step 1 of 5: glyceraldehyde-3-phosphate dehydrogenase (phosphorylating) (EC 1.2.1.12); glyceraldehyde-3-phosphate dehydrogenase (NAD(P)(+)) (phosphorylating) (EC 1.2.1.59). Genes: GAPDHS (A0A6J1VM66)
  D-glyceraldehyde 3-phosphate + phosphate + NAD(+) = (2R)-3-phospho-glyceroyl phosphate + NADH + H(+) [RHEA:10300]
Step 1 of 5: glyceraldehyde-3-phosphate dehydrogenase (phosphorylating) (EC 1.2.1.12); glyceraldehyde-3-phosphate dehydrogenase (NAD(P)(+)) (phosphorylating) (EC 1.2.1.59). Genes: GAPDH (A0A6J1VLD3)
  D-glyceraldehyde 3-phosphate + phosphate + NAD(+) = (2R)-3-phospho-glyceroyl phosphate + NADH + H(+) [RHEA:10300]
  S-nitroso-L-cysteinyl-[GAPDH] + L-cysteinyl-[protein] = L-cysteinyl-[GAPDH] + S-nitroso-L-cysteinyl-[protein] [RHEA:66684]
Step 2 of 5: phosphoglycerate kinase (EC 2.7.2.3). Genes: PGK1 (A0A6J1VL27)
  (2R)-3-phosphoglycerate + ATP = (2R)-3-phospho-glyceroyl phosphate + ADP [RHEA:14801]
Step 4 of 5: phosphopyruvate hydratase (EC 4.2.1.11). Genes: ENO4 (A0A6J1U5G1), ENO1 (A0A6J1VV68)
  (2R)-2-phosphoglycerate = phosphoenolpyruvate + H2O [RHEA:10164]
Step 5 of 5: pyruvate kinase (EC 2.7.1.40). Genes: PKM (A0A6J1VH32), LOC113432343 (A0A6J1W4P3), LOC113432117 (A0A6J1WB08)
  pyruvate + ATP = phosphoenolpyruvate + ADP + H(+) [RHEA:18157]

Not placed at a step:
Other members. Genes: ENO2 (A0A6J1VPY1)
